L-cysteine biosynthesis in Plesiocystis pacifica SIR-1

Class: Amino-acid biosynthesis. Proteins placed by automatic annotation (unreviewed entries).

Sub-pathway: L-cysteine from L-homocysteine and L-serine
Step 1 of 2: cystathionine beta-synthase (EC 4.2.1.22). Genes: PPSIR1_09760 (A6G9R2)
  L-homocysteine + L-serine = L,L-cystathionine + H2O [RHEA:10112]

Sub-pathway: L-cysteine from L-serine
Step 2 of 2: cysteine synthase (EC 2.5.1.47). Genes: PPSIR1_11863 (A6GIF9)
  O-acetyl-L-serine + hydrogen sulfide = L-cysteine + acetate [RHEA:14829]
